Organism: Danio rerio

Inferred computationally, by protein orthology, from the curated human pathway; names of forms and residue numbers follow that pathway's proteins.

Steps, following the curated links (steps without a link are placed after those that make their inputs):

Step 1. ST3GAL1-4 transfers sialic acid to the T antigen at the alpha 3 position
Inputs: T antigens + CMP-Neu5Ac
Outputs: Sialyl-2,3 T antigens + CMP + H+
Takes place in: Golgi lumen
Catalysed by: ST3GAL1-4 [Golgi membrane], beta-D-galactosyl-(1->3)-N-acetyl-beta-D-galactosaminide alpha-2,3- sialyltransferase activity (EC 2.4.3.2)
Where:
  T antigens = any of muc13b {O-(N-acetylamino)galactosyl-L-serine}, muc5.1 {O-(N-acetylamino)galactosyl-L-serine}
  CMP-Neu5Ac = CMP-N-acetyl-beta-neuraminate(2-)
  Sialyl-2,3 T antigens = any of muc13b {O-(N-acetylamino)galactosyl-L-serine}, muc5.1 {O-(N-acetylamino)galactosyl-L-serine}
  CMP = cytidine 5'-monophosphate(2-)
  ST3GAL1-4 = any of st3gal1l3, st3gal4
PMID: 10504389, 8333853, 8611500, 8920913
Follows, from another pathway: C1GALT1 transfers Galactose to the Tn antigen forming Core 1 glycoproteins (T antigens)
Next: step 2

Step 2. ST6GALNAC3/4 transfers sialic acid to the sialyl T antigen to form the disialyl T antigen
Inputs: Sialyl-2,3 T antigens + CMP-Neu5Ac
Outputs: CMP + H+ + Disialyl T antigens
Takes place in: Golgi lumen
Catalysed by: ST6GALNAC3/4 [Golgi membrane], alpha-N-acetylneuraminyl-2,3-beta-galactosyl-1,3-N-acetyl-galactosaminide 6-alpha-sialyltransferase activity (EC 2.4.3.7)
Where:
  Disialyl T antigens = any of muc13b {O-(N-acetylamino)galactosyl-L-serine}, muc5.1 {O-(N-acetylamino)galactosyl-L-serine}
  ST6GALNAC3/4 = any of st6galnac4, st6galnac3
PMID: 11062056

Step 3. ST6GAL1 transfers sialic acid to Tn antigens to form sTn antigens
Inputs: CMP-Neu5Ac + Tn antigens
Outputs: Sialyl Tn antigens + CMP + H+
Takes place in: Golgi lumen
Catalysed by: st6gal1 [Golgi membrane], beta-galactoside alpha-2,6-sialyltransferase activity (EC 2.4.3.1)
Where:
  Tn antigens = any of muc13b {O-(N-acetylamino)galactosyl-L-serine}, muc5.1 {O-(N-acetylamino)galactosyl-L-serine}
  Sialyl Tn antigens = any of muc13b {O-(N-acetylamino)galactosyl-L-serine}, muc5.1 {O-(N-acetylamino)galactosyl-L-serine}
PMID: 16319059, 33792183, 15466199, 2373995
Follows, from another pathway: Addition of GalNAc to mucins to form the Tn antigen

Genes (7): X1WBL9, muc13b, st3gal1l3, st3gal4, st6gal1, st6galnac3, st6galnac4

Pathway: Termination of O-glycan biosynthesis
Reactome R-DRE-977068; GO: protein O-linked glycosylation via N-acetylgalactosamine (GO:0016266)

Parent pathway: O-linked glycosylation of mucins

PMID: 20301246